Organism: Alectoria fallacina. Proteins placed by automatic annotation (unreviewed entries).

Other members. Genes: ALECFALPRED_002630 (A0A8H3EMF9), ALECFALPRED_008307 (A0A8H3EUV9), ALECFALPRED_009347 (A0A8H3EWU1), ALECFALPRED_000929 (A0A8H3F455), ANAPC5 (ALECFALPRED_003823, A0A8H3FQY6), ALECFALPRED_005300 (A0A8H3FWR6), SOF1 (ALECFALPRED_006179, A0A8H3G352), ALECFALPRED_006669 (A0A8H3GAE8), ALECFALPRED_008743 (A0A8H3ICG3), ALECFALPRED_001769 (A0A8H3IN61), RBX1 (ALECFALPRED_004003, A0A8H3IPA5), ALECFALPRED_008138 (A0A8H3J2E9), ALECFALPRED_000365 (A0A8H3J9U2), UBA1 (ALECFALPRED_008369, A0A8H3PGN0)

Pathway: protein ubiquitination (protein modification) in Alectoria fallacina.
